# Pentose and glucuronate interconversions - Neisseria animalis
KEGG pathway naq00040
Organism: Neisseria animalis (Prokaryotes > Bacteria > Betaproteobacteria > Neisseria)
Derived from the reference map by orthology, which does not show that the pathway is active here.
Class: Metabolism > Carbohydrate metabolism

[Reactions]
* D-Glucose 1-phosphate => UDP-glucose. UTP + D-Glucose 1-phosphate <=> Diphosphate + UDP-glucose (R00289, EC 2.7.7.9). Catalysed by UTP--glucose-1-phosphate uridylyltransferase: galU (D0T90_02140).
* D-Ribulose 5-phosphate <=> D-Xylulose 5-phosphate (R01529, EC 5.1.3.1). Catalysed by ribulose-phosphate 3-epimerase: D0T90_08910.
